Regulon: Sphfalx0121s0036 targets
Species: Sphagnum fallax
Database: PlantRegMap
Method: promoter scan with the factor's binding motif, no further support

Genes with the motif in their promoter (749):
Sphfalx0000s0007 Sphfalx0000s0026 Sphfalx0000s0087 Sphfalx0000s0127 Sphfalx0000s0161 Sphfalx0000s0168 Sphfalx0000s0215 Sphfalx0000s0230 Sphfalx0000s0282 Sphfalx0000s0291 Sphfalx0000s0292 Sphfalx0000s0303 Sphfalx0000s0364 Sphfalx0000s0443 Sphfalx0000s0703 Sphfalx0000s0725 Sphfalx0000s0728 Sphfalx0000s0733 Sphfalx0000s0744 Sphfalx0000s0758 Sphfalx0001s0049 Sphfalx0001s0100 Sphfalx0001s0104 Sphfalx0001s0152 Sphfalx0001s0186
Sphfalx0001s0212 Sphfalx0001s0224 Sphfalx0001s0259 Sphfalx0001s0267 Sphfalx0001s0283 Sphfalx0001s0312 Sphfalx0001s0374 Sphfalx0001s0394 Sphfalx0002s0025 Sphfalx0002s0049 Sphfalx0002s0050 Sphfalx0002s0079 Sphfalx0002s0087 Sphfalx0002s0119 Sphfalx0002s0233 Sphfalx0002s0377 Sphfalx0002s0408 Sphfalx0003s0070 Sphfalx0003s0074 Sphfalx0003s0151 Sphfalx0003s0249 Sphfalx0003s0276 Sphfalx0003s0338 Sphfalx0003s0339 Sphfalx0003s0370
Sphfalx0003s0383 Sphfalx0004s0084 Sphfalx0004s0114 Sphfalx0004s0116 Sphfalx0004s0133 Sphfalx0004s0143 Sphfalx0004s0160 Sphfalx0004s0166 Sphfalx0004s0226 Sphfalx0004s0243 Sphfalx0004s0299 Sphfalx0004s0308 Sphfalx0004s0312 Sphfalx0004s0339 Sphfalx0005s0019 Sphfalx0005s0024 Sphfalx0005s0030 Sphfalx0005s0047 Sphfalx0005s0123 Sphfalx0005s0148 Sphfalx0005s0159 Sphfalx0005s0228 Sphfalx0005s0240 Sphfalx0005s0292 Sphfalx0005s0309
Sphfalx0006s0008 Sphfalx0006s0043 Sphfalx0006s0052 Sphfalx0006s0126 Sphfalx0006s0140 Sphfalx0006s0218 Sphfalx0006s0225 Sphfalx0006s0274 Sphfalx0006s0293 Sphfalx0006s0336 Sphfalx0006s0346 Sphfalx0006s0373 Sphfalx0007s0027 Sphfalx0007s0054 Sphfalx0007s0151 Sphfalx0007s0177 Sphfalx0007s0219 Sphfalx0007s0267 Sphfalx0007s0287 Sphfalx0007s0302 Sphfalx0007s0316 Sphfalx0008s0020 Sphfalx0008s0036 Sphfalx0008s0089 Sphfalx0008s0123
Sphfalx0008s0124 Sphfalx0008s0189 Sphfalx0008s0199 Sphfalx0008s0201 Sphfalx0008s0214 Sphfalx0008s0218 Sphfalx0009s0094 Sphfalx0009s0117 Sphfalx0009s0131 Sphfalx0009s0132 Sphfalx0009s0138 Sphfalx0009s0139 Sphfalx0009s0143 Sphfalx0009s0168 Sphfalx0009s0189 Sphfalx0009s0218 Sphfalx0009s0266 Sphfalx0010s0049 Sphfalx0010s0055 Sphfalx0010s0056 Sphfalx0010s0077 Sphfalx0010s0080 Sphfalx0010s0101 Sphfalx0010s0135 Sphfalx0010s0142
Sphfalx0010s0259 Sphfalx0011s0003 Sphfalx0011s0149 Sphfalx0011s0217 Sphfalx0011s0248 Sphfalx0011s0251 Sphfalx0012s0020 Sphfalx0012s0027 Sphfalx0012s0054 Sphfalx0012s0070 Sphfalx0012s0216 Sphfalx0012s0217 Sphfalx0012s0258 Sphfalx0013s0029 Sphfalx0013s0078 Sphfalx0013s0201 Sphfalx0013s0262 Sphfalx0013s0276 Sphfalx0014s0014 Sphfalx0014s0031 Sphfalx0014s0033 Sphfalx0014s0036 Sphfalx0014s0158 Sphfalx0014s0211 Sphfalx0014s0216
Sphfalx0014s0231 Sphfalx0014s0233 Sphfalx0015s0011 Sphfalx0015s0012 Sphfalx0015s0014 Sphfalx0015s0015 Sphfalx0015s0028 Sphfalx0015s0039 Sphfalx0015s0093 Sphfalx0015s0205 Sphfalx0015s0250 Sphfalx0015s0254 Sphfalx0016s0033 Sphfalx0016s0051 Sphfalx0016s0055 Sphfalx0016s0071 Sphfalx0016s0121 Sphfalx0016s0134 Sphfalx0016s0135 Sphfalx0016s0141 Sphfalx0016s0189 Sphfalx0016s0248 Sphfalx0016s0258 Sphfalx0017s0042 Sphfalx0017s0054
Sphfalx0017s0092 Sphfalx0017s0174 Sphfalx0017s0190 Sphfalx0017s0203 Sphfalx0017s0214 Sphfalx0018s0063 Sphfalx0018s0070 Sphfalx0018s0126 Sphfalx0018s0192 Sphfalx0018s0195 Sphfalx0018s0246 Sphfalx0019s0096 Sphfalx0019s0132 Sphfalx0019s0134 Sphfalx0019s0188 Sphfalx0019s0205 Sphfalx0020s0002 Sphfalx0020s0028 Sphfalx0020s0075 Sphfalx0020s0115 Sphfalx0020s0145 Sphfalx0020s0155 Sphfalx0020s0215 Sphfalx0020s0216 Sphfalx0020s0239
Sphfalx0021s0094 Sphfalx0021s0183 Sphfalx0022s0012 Sphfalx0022s0044 Sphfalx0022s0095 Sphfalx0022s0110 Sphfalx0022s0154 Sphfalx0023s0017 Sphfalx0023s0033 Sphfalx0023s0036 Sphfalx0023s0162 Sphfalx0024s0011 Sphfalx0024s0066 Sphfalx0024s0121 Sphfalx0024s0144 Sphfalx0024s0162 Sphfalx0025s0034 Sphfalx0025s0058 Sphfalx0025s0094 Sphfalx0025s0153 Sphfalx0025s0183 Sphfalx0025s0194 Sphfalx0025s0198 Sphfalx0026s0009 Sphfalx0026s0041
Sphfalx0026s0060 Sphfalx0026s0108 Sphfalx0026s0171 Sphfalx0026s0183 Sphfalx0027s0036 Sphfalx0027s0132 Sphfalx0028s0061 Sphfalx0028s0122 Sphfalx0028s0146 Sphfalx0029s0042 Sphfalx0029s0053 Sphfalx0029s0086 Sphfalx0029s0189 Sphfalx0029s0198 Sphfalx0030s0005 Sphfalx0030s0006 Sphfalx0030s0015 Sphfalx0030s0027 Sphfalx0030s0066 Sphfalx0030s0070 Sphfalx0030s0085 Sphfalx0031s0054 Sphfalx0031s0068 Sphfalx0031s0133 Sphfalx0032s0001
Sphfalx0032s0039 Sphfalx0032s0126 Sphfalx0032s0154 Sphfalx0032s0161 Sphfalx0032s0192 Sphfalx0033s0001 Sphfalx0033s0027 Sphfalx0033s0032 Sphfalx0033s0065 Sphfalx0033s0110 Sphfalx0033s0173 Sphfalx0033s0183 Sphfalx0033s0193 Sphfalx0033s0194 Sphfalx0034s0018 Sphfalx0034s0033 Sphfalx0034s0143 Sphfalx0034s0173 Sphfalx0035s0024 Sphfalx0035s0076 Sphfalx0035s0103 Sphfalx0035s0105 Sphfalx0035s0108 Sphfalx0036s0042 Sphfalx0036s0070
Sphfalx0036s0080 Sphfalx0036s0081 Sphfalx0036s0091 Sphfalx0036s0114 Sphfalx0036s0152 Sphfalx0036s0153 Sphfalx0037s0018 Sphfalx0037s0044 Sphfalx0037s0069 Sphfalx0037s0146 Sphfalx0038s0011 Sphfalx0038s0059 Sphfalx0038s0069 Sphfalx0038s0129 Sphfalx0038s0134 Sphfalx0038s0140 Sphfalx0038s0141 Sphfalx0038s0153 Sphfalx0039s0042 Sphfalx0039s0077 Sphfalx0039s0081 Sphfalx0039s0109 Sphfalx0039s0121 Sphfalx0040s0027 Sphfalx0040s0029
Sphfalx0040s0030 Sphfalx0040s0062 Sphfalx0040s0081 Sphfalx0040s0119 Sphfalx0040s0156 Sphfalx0040s0160 Sphfalx0040s0172 Sphfalx0041s0065 Sphfalx0041s0082 Sphfalx0042s0020 Sphfalx0042s0034 Sphfalx0042s0055 Sphfalx0043s0025 Sphfalx0043s0049 Sphfalx0043s0051 Sphfalx0043s0110 Sphfalx0043s0131 Sphfalx0043s0134 Sphfalx0043s0151 Sphfalx0044s0111 Sphfalx0044s0130 Sphfalx0045s0073 Sphfalx0045s0125 Sphfalx0046s0060 Sphfalx0046s0074
Sphfalx0046s0105 Sphfalx0047s0012 Sphfalx0047s0013 Sphfalx0047s0068 Sphfalx0047s0073 Sphfalx0047s0103 Sphfalx0047s0116 Sphfalx0047s0147 Sphfalx0048s0109 Sphfalx0049s0021 Sphfalx0049s0037 Sphfalx0049s0098 Sphfalx0049s0110 Sphfalx0049s0117 Sphfalx0049s0137 Sphfalx0049s0138 Sphfalx0049s0139 Sphfalx0050s0029 Sphfalx0050s0085 Sphfalx0051s0016 Sphfalx0051s0029 Sphfalx0051s0057 Sphfalx0051s0076 Sphfalx0051s0099 Sphfalx0052s0025
Sphfalx0052s0038 Sphfalx0052s0057 Sphfalx0052s0109 Sphfalx0052s0111 Sphfalx0052s0119 Sphfalx0053s0027 Sphfalx0054s0021 Sphfalx0054s0072 Sphfalx0055s0053 Sphfalx0055s0061 Sphfalx0055s0078 Sphfalx0055s0081 Sphfalx0056s0001 Sphfalx0056s0054 Sphfalx0056s0055 Sphfalx0057s0044 Sphfalx0057s0057 Sphfalx0057s0067 Sphfalx0057s0116 Sphfalx0057s0118 Sphfalx0058s0035 Sphfalx0058s0061 Sphfalx0058s0106 Sphfalx0058s0107 Sphfalx0059s0014
Sphfalx0059s0055 Sphfalx0059s0056 Sphfalx0059s0098 Sphfalx0060s0018 Sphfalx0060s0052 Sphfalx0060s0107 Sphfalx0061s0016 Sphfalx0062s0009 Sphfalx0062s0030 Sphfalx0062s0071 Sphfalx0062s0090 Sphfalx0062s0103 Sphfalx0062s0104 Sphfalx0062s0117 Sphfalx0062s0121 Sphfalx0062s0128 Sphfalx0062s0133 Sphfalx0063s0007 Sphfalx0063s0016 Sphfalx0063s0060 Sphfalx0063s0081 Sphfalx0064s0021 Sphfalx0064s0069 Sphfalx0065s0004 Sphfalx0065s0017
Sphfalx0065s0042 Sphfalx0065s0049 Sphfalx0065s0088 Sphfalx0065s0102 Sphfalx0065s0109 Sphfalx0065s0140 Sphfalx0067s0103 Sphfalx0068s0026 Sphfalx0068s0029 Sphfalx0068s0073 Sphfalx0069s0021 Sphfalx0070s0007 Sphfalx0070s0008 Sphfalx0070s0044 Sphfalx0070s0104 Sphfalx0071s0006 Sphfalx0071s0011 Sphfalx0071s0066 Sphfalx0072s0051 Sphfalx0072s0061 Sphfalx0073s0026 Sphfalx0073s0031 Sphfalx0073s0039 Sphfalx0074s0020 Sphfalx0074s0030
Sphfalx0074s0061 Sphfalx0074s0072 Sphfalx0074s0079 Sphfalx0075s0065 Sphfalx0076s0030 Sphfalx0076s0053 Sphfalx0076s0060 Sphfalx0077s0077 Sphfalx0078s0014 Sphfalx0078s0018 Sphfalx0079s0023 Sphfalx0079s0066 Sphfalx0079s0096 Sphfalx0079s0105 Sphfalx0080s0100 Sphfalx0081s0035 Sphfalx0081s0038 Sphfalx0081s0051 Sphfalx0081s0067 Sphfalx0081s0100 Sphfalx0082s0004 Sphfalx0082s0006 Sphfalx0082s0015 Sphfalx0082s0109 Sphfalx0083s0024
Sphfalx0085s0016 Sphfalx0085s0017 Sphfalx0085s0030 Sphfalx0085s0043 Sphfalx0085s0044 Sphfalx0085s0065 Sphfalx0086s0082 Sphfalx0087s0038 Sphfalx0087s0099 Sphfalx0088s0009 Sphfalx0088s0020 Sphfalx0088s0070 Sphfalx0088s0086 Sphfalx0088s0087 Sphfalx0089s0028 Sphfalx0089s0030 Sphfalx0089s0069 Sphfalx0089s0076 Sphfalx0090s0044 Sphfalx0090s0050 Sphfalx0090s0084 Sphfalx0090s0087 Sphfalx0090s0111 Sphfalx0091s0011 Sphfalx0091s0017
Sphfalx0091s0046 Sphfalx0091s0071 Sphfalx0091s0091 Sphfalx0091s0092 Sphfalx0091s0093 Sphfalx0092s0056 Sphfalx0092s0057 Sphfalx0093s0009 Sphfalx0093s0049 Sphfalx0093s0050 Sphfalx0093s0068 Sphfalx0093s0071 Sphfalx0093s0076 Sphfalx0094s0026 Sphfalx0094s0048 Sphfalx0094s0062 Sphfalx0095s0066 Sphfalx0095s0071 Sphfalx0096s0034 Sphfalx0096s0046 Sphfalx0096s0072 Sphfalx0096s0078 Sphfalx0097s0018 Sphfalx0097s0044 Sphfalx0097s0052
Sphfalx0097s0053 Sphfalx0098s0024 Sphfalx0098s0071 Sphfalx0099s0017 Sphfalx0099s0032 Sphfalx0099s0039 Sphfalx0100s0018 Sphfalx0100s0041 Sphfalx0100s0049 Sphfalx0101s0001 Sphfalx0101s0045 Sphfalx0102s0094 Sphfalx0102s0095 Sphfalx0103s0014 Sphfalx0103s0015 Sphfalx0103s0078 Sphfalx0103s0080 Sphfalx0104s0005 Sphfalx0104s0039 Sphfalx0104s0084 Sphfalx0106s0013 Sphfalx0106s0071 Sphfalx0108s0013 Sphfalx0108s0058 Sphfalx0108s0065
Sphfalx0108s0067 Sphfalx0108s0068 Sphfalx0109s0021 Sphfalx0109s0024 Sphfalx0109s0065 Sphfalx0110s0009 Sphfalx0110s0041 Sphfalx0111s0019 Sphfalx0111s0064 Sphfalx0112s0030 Sphfalx0112s0061 Sphfalx0113s0028 Sphfalx0113s0055 Sphfalx0114s0003 Sphfalx0114s0044 Sphfalx0115s0061 Sphfalx0116s0032 Sphfalx0117s0055 Sphfalx0119s0052 Sphfalx0120s0005 Sphfalx0120s0015 Sphfalx0120s0045 Sphfalx0120s0047 Sphfalx0121s0020 Sphfalx0121s0056
Sphfalx0122s0037 Sphfalx0123s0034 Sphfalx0124s0007 Sphfalx0124s0050 Sphfalx0125s0005 Sphfalx0125s0030 Sphfalx0125s0052 Sphfalx0125s0055 Sphfalx0126s0059 Sphfalx0127s0036 Sphfalx0128s0045 Sphfalx0128s0047 Sphfalx0128s0052 Sphfalx0129s0007 Sphfalx0129s0034 Sphfalx0130s0030 Sphfalx0130s0037 Sphfalx0130s0052 Sphfalx0131s0002 Sphfalx0131s0026 Sphfalx0131s0044 Sphfalx0131s0060 Sphfalx0132s0044 Sphfalx0132s0050 Sphfalx0133s0003
Sphfalx0133s0015 Sphfalx0134s0006 Sphfalx0134s0053 Sphfalx0135s0005 Sphfalx0136s0012 Sphfalx0138s0012 Sphfalx0138s0033 Sphfalx0138s0036 Sphfalx0138s0039 Sphfalx0139s0044 Sphfalx0139s0052 Sphfalx0140s0016 Sphfalx0141s0050 Sphfalx0141s0061 Sphfalx0142s0006 Sphfalx0142s0029 Sphfalx0142s0044 Sphfalx0143s0006 Sphfalx0143s0034 Sphfalx0144s0057 Sphfalx0145s0054 Sphfalx0148s0010 Sphfalx0148s0041 Sphfalx0149s0036 Sphfalx0149s0041
Sphfalx0149s0042 Sphfalx0149s0054 Sphfalx0150s0016 Sphfalx0151s0055 Sphfalx0153s0003 Sphfalx0154s0002 Sphfalx0154s0012 Sphfalx0154s0019 Sphfalx0155s0006 Sphfalx0156s0029 Sphfalx0158s0022 Sphfalx0161s0005 Sphfalx0161s0019 Sphfalx0161s0028 Sphfalx0163s0019 Sphfalx0164s0009 Sphfalx0164s0023 Sphfalx0164s0027 Sphfalx0166s0012 Sphfalx0167s0020 Sphfalx0169s0004 Sphfalx0169s0015 Sphfalx0171s0014 Sphfalx0171s0022 Sphfalx0171s0033
Sphfalx0174s0012 Sphfalx0175s0007 Sphfalx0176s0026 Sphfalx0176s0032 Sphfalx0179s0033 Sphfalx0179s0039 Sphfalx0182s0020 Sphfalx0183s0015 Sphfalx0185s0027 Sphfalx0187s0005 Sphfalx0187s0024 Sphfalx0188s0022 Sphfalx0189s0017 Sphfalx0190s0014 Sphfalx0190s0021 Sphfalx0190s0024 Sphfalx0193s0016 Sphfalx0194s0009 Sphfalx0194s0027 Sphfalx0194s0035 Sphfalx0195s0041 Sphfalx0197s0008 Sphfalx0197s0023 Sphfalx0198s0014 Sphfalx0198s0037
Sphfalx0199s0014 Sphfalx0201s0009 Sphfalx0201s0023 Sphfalx0201s0028 Sphfalx0204s0001 Sphfalx0208s0023 Sphfalx0208s0034 Sphfalx0208s0035 Sphfalx0211s0018 Sphfalx0213s0004 Sphfalx0213s0018 Sphfalx0213s0037 Sphfalx0214s0014 Sphfalx0215s0017 Sphfalx0218s0016 Sphfalx0221s0024 Sphfalx0222s0012 Sphfalx0222s0013 Sphfalx0223s0018 Sphfalx0224s0013 Sphfalx0225s0003 Sphfalx0227s0017 Sphfalx0227s0030 Sphfalx0231s0002 Sphfalx0231s0011
Sphfalx0231s0012 Sphfalx0232s0008 Sphfalx0235s0015 Sphfalx0238s0022 Sphfalx0238s0032 Sphfalx0239s0009 Sphfalx0239s0022 Sphfalx0242s0015 Sphfalx0244s0006 Sphfalx0245s0002 Sphfalx0246s0008 Sphfalx0247s0007 Sphfalx0249s0022 Sphfalx0252s0003 Sphfalx0255s0017 Sphfalx0256s0014 Sphfalx0257s0009 Sphfalx0257s0010 Sphfalx0258s0008 Sphfalx0258s0016 Sphfalx0259s0008 Sphfalx0259s0014 Sphfalx0259s0019 Sphfalx0259s0028 Sphfalx0260s0011
Sphfalx0261s0002 Sphfalx0264s0002 Sphfalx0265s0001 Sphfalx0269s0012 Sphfalx0273s0008 Sphfalx0273s0020 Sphfalx0276s0013 Sphfalx0282s0014 Sphfalx0283s0007 Sphfalx0283s0011 Sphfalx0283s0017 Sphfalx0288s0008 Sphfalx0290s0003 Sphfalx0293s0011 Sphfalx0296s0007 Sphfalx0300s0013 Sphfalx0306s0001 Sphfalx0306s0008 Sphfalx0319s0008 Sphfalx0322s0010 Sphfalx0324s0004 Sphfalx0324s0006 Sphfalx0326s0003 Sphfalx0328s0005 Sphfalx0341s0013
Sphfalx0341s0015 Sphfalx0348s0010 Sphfalx0356s0006 Sphfalx0357s0010 Sphfalx0360s0002 Sphfalx0360s0008 Sphfalx0361s0014 Sphfalx0364s0004 Sphfalx0368s0002 Sphfalx0368s0008 Sphfalx0375s0005 Sphfalx0379s0008 Sphfalx0398s0005 Sphfalx0400s0001 Sphfalx0406s0002 Sphfalx0407s0003 Sphfalx0413s0003 Sphfalx0436s0004 Sphfalx0474s0004 Sphfalx0501s0001 Sphfalx0530s0001 Sphfalx0530s0002 Sphfalx0539s0003 Sphfalx0619s0001
